Pathway: Mismatch repair - Streptococcus pantholopis
KEGG pathway spat03430
Organism: Streptococcus pantholopis (Prokaryotes > Bacteria > Bacilli > Streptococcus)
Genes are placed on KEGG's reference pathway by orthology. The organism may not use every step.
Class: Genetic Information Processing > Replication and repair

DNA mismatch repair (MMR) is a highly conserved biological pathway that plays a key role in maintaining genomic stability. MMR corrects DNA mismatches generated during DNA replication, thereby preventing mutations from becoming permanent in dividing cells. MMR also suppresses homologous recombination and was recently shown to play a role in DNA damage signaling. Defects in MMR are associated with genome-wide instability, predisposition to certain types of cancer including HNPCC, resistance to certain chemotherapeutic agents, and abnormalities in meiosis and sterility in mammalian systems. The Escherichia coli MMR pathway has been extensively studied and is well characterized. In E. coli, the mismatch-activated MutS-MutL-ATP complex licenses MutH to incise the nearest unmethylated GATC sequence. UvrD and an exonuclease generate a gap. This gap is filled by pol III and DNA ligase. The GATC sites are then methylated by Dam. Several human MMR proteins have been identified based on their homology to E. coli MMR proteins. These include human homologs of MutS and MutL. Although E. coli MutS and MutL proteins are homodimers, human MutS and MutL homologs are heterodimers. The role of hemimethylated dGATC sites as a signal for strand discrimination is not conserved from E. coli to human. Human MMR is presumed to be nick-directed in vivo, and is thought to discriminate daughter and template strands using a strand-specific nick.

Genes:
- A0O21_09320: DNA mismatch repair protein MutS [K03555]
- A0O21_00660: DNA mismatch repair protein MutS [K07456]
- A0O21_09315: DNA mismatch repair protein MutL [K03572]
- A0O21_04920: ATP-dependent DNA helicase PcrA [K03657; EC 5.6.2.4]
- A0O21_06635: exodeoxyribonuclease VII large subunit [K03601; EC 3.1.11.6]
- A0O21_06630: exodeoxyribonuclease VII small subunit [K03602; EC 3.1.11.6]
- A0O21_05910: single-stranded-DNA-specific exonuclease RecJ [K07462; EC 3.1.-.-]
- A0O21_00775: single-stranded DNA-binding protein [K03111]
- A0O21_10425: single-stranded DNA-binding protein [K03111]
- dnaE (A0O21_05005): DNA polymerase III subunit alpha [K02337; EC 2.7.7.7]
- polC (A0O21_08055): PolC-type DNA polymerase III [K03763; EC 2.7.7.7]
- A0O21_09645: DNA polymerase III subunit beta [K02338; EC 2.7.7.7]
- A0O21_06175: DNA polymerase III subunit gamma/tau [K02343; EC 2.7.7.7]
- A0O21_06505: DNA polymerase III subunit delta [K02340; EC 2.7.7.7]
- A0O21_01805: DNA polymerase III subunit delta' [K02341; EC 2.7.7.7]
- ligA (A0O21_06110): DNA ligase (NAD(+)) LigA [K01972; EC 6.5.1.2]
- A0O21_09935: modification methylase [K06223; EC 2.1.1.72]
